MapMan bin: Protein modification > phosphorylation > protein serine/threonine phosphatase superfamily > PPM/PP2C Mn/Mg-dependent phosphatase families > clade E phosphatase
Species: Citrus clementina
Database: MapMan bin assignment (PLAZA 5.0)
Identifier: 18.4.25.2.5
Parent bin: Protein modification > phosphorylation > protein serine/threonine phosphatase superfamily > PPM/PP2C Mn/Mg-dependent phosphatase families

Genes assigned to this bin (7):
- LOC18032703 (probable protein phosphatase 2C 34)
- LOC18037925 (probable protein phosphatase 2C 65)
- LOC18038588 (probable protein phosphatase 2C 33)
- LOC18042674 (probable protein phosphatase 2C 34)
- LOC18052633 (probable protein phosphatase 2C 52)
- LOC18054384 (probable protein phosphatase 2C 72)
- LOC18054808 (probable protein phosphatase 2C 6)
